EMBL GEMs Bacillus horikoshii 20a: Membrane bioenergetics
Organism: Bacillus horikoshii 20a
3 reactions and 6 genes.
The model file names no subsystems; reactions are grouped by the subsystem or pathway that their identifiers have in BiGG, VMH, KEGG or MetaCyc, so a group may be only a fragment of its pathway.

1. FMN reductase  NADPH dependent
   FMN + H+ + NADPH => NADP+ + Flavin mononucleotide reduced  (cytosol)
   Genes: nfsA [WP_088019833_1]

2. Menaquinol oxidase  71 protons
   2 H+ [cytosol] + 0.5 O2 [cytosol] + Menaquinol 7 [cytosol] => H2O [cytosol] + 2 H+ [extracellular space] + Menaquinone 7 [cytosol]
   Genes: B4U37_RS17540 [WP_088019285_1] and B4U37_RS17545 [WP_088019286_1]

3. NADH dehydrogenase  Menaquinone 7  no proton
   H+ + NADH + Menaquinone 7 => NAD+ + Menaquinol 7  (cytosol)
   Genes: WP_010196544.1 or B4U37_RS06225 [WP_088017528_1] or B4U37_RS18345 [WP_088019399_1]

Genes: B4U37_RS17540, B4U37_RS17545, nfsA, WP_010196544.1, B4U37_RS06225, B4U37_RS18345